XMP biosynthesis via salvage pathway in Photobacterium indicum

Class: Purine metabolism. Proteins placed by automatic annotation (unreviewed entries).

Sub-pathway: XMP from xanthine
Step 1 of 1: xanthine phosphoribosyltransferase (EC 2.4.2.22); hypoxanthine phosphoribosyltransferase (EC 2.4.2.8). Genes: gpt (C9J47_09840, A0A2T3LBT2)
  XMP + diphosphate = xanthine + 5-phospho-alpha-D-ribose 1-diphosphate [RHEA:10800]
  IMP + diphosphate = hypoxanthine + 5-phospho-alpha-D-ribose 1-diphosphate [RHEA:17973]
  GMP + diphosphate = guanine + 5-phospho-alpha-D-ribose 1-diphosphate [RHEA:25424]
